MapMan bin: Lipid metabolism > lipid degradation > sphingolipid degradation > ceramidase activities > neutral ceramidase (NCER)
Species: Chlamydomonas reinhardtii
Database: MapMan bin assignment (PLAZA 5.0)
Identifier: 5.7.5.2.1
Parent bin: Lipid metabolism > lipid degradation > sphingolipid degradation > ceramidase activities

Genes assigned to this bin (1):
- CHLRE_05g236500v5 (uncharacterized protein)
